AGORA2 Odoribacter splanchnicus ERR1203973: Plant polysaccharide degradation
Organism: Odoribacter splanchnicus ERR1203973
5 reactions and 3 genes.
Reactions are grouped by the subsystem they have in other AGORA2 strains.

1. arabinotriose arabinosidase, periplasmatic (ARABASE3epp)
   Arabinotriose + 2 H2O => 3 L-arabinose  (periplasm)

2. a-galactosidase (melibiose) (GALS3), EC 3.2.1.22
   H2O + Melibiose => D-Galactose + D-glucose  (cytoplasm)
   Genes: ERR1203973.contigs.RAST.CDS.2218 or ERR1203973.contigs.RAST.CDS.2248

3. a-galactosidase (stachyose) (STYSGH), EC 3.2.1.22
   H2O + Stachyose <=> D-Galactose + Raffinose  (cytoplasm)
   Genes: ERR1203973.contigs.RAST.CDS.2218 or ERR1203973.contigs.RAST.CDS.2248

4. Raffinose galactohydrolase (RAFGH), EC 3.2.1.22
   H2O + Raffinose => D-Galactose + Sucrose  (cytoplasm)
   Genes: ERR1203973.contigs.RAST.CDS.2218 or ERR1203973.contigs.RAST.CDS.2248

5. sucrose hydrolyzing enzyme (SUCR), EC 3.2.1.26
   H2O + Sucrose => D-Fructose + D-glucose  (cytoplasm)
   Genes: ERR1203973.contigs.RAST.CDS.3915

Genes: ERR1203973.contigs.RAST.CDS.2218, ERR1203973.contigs.RAST.CDS.2248, ERR1203973.contigs.RAST.CDS.3915